TSPO
Organism: Homo sapiens
Evidence: text mining, prediction, high-throughput screens or automatic expansion of pathway diagrams; not curated as such by hand
Identifier: P30536
Protein name: Translocator protein

Text-mined or predicted regulation:
- SP1 (Transcription factor Sp1) induces transcription of TSPO [ENCODE-distal, ExTRI; PMID 17402746, 21958735]
- SP3 (Transcription factor Sp3) induces transcription of TSPO [ExTRI; PMID 17402746, 21958735]
- SPI1 (Transcription factor PU.1) induces transcription of TSPO [ExTRI; PMID 17402746, 20469933]
- FOSB+JUN complex induces transcription of TSPO [ExTRI; PMID 20469933]
- FOSB+JUNB complex induces transcription of TSPO [ExTRI; PMID 20469933]
- FOSB+JUND complex induces transcription of TSPO [ExTRI; PMID 20469933]
- FOSL1+JUN complex induces transcription of TSPO [ExTRI; PMID 20469933]
- FOSL1+JUNB complex induces transcription of TSPO [ExTRI; PMID 20469933]
- FOSL1+JUND complex induces transcription of TSPO [ExTRI; PMID 20469933]
- FOSL2+JUN complex induces transcription of TSPO [ExTRI; PMID 20469933]
- FOSL2+JUNB complex induces transcription of TSPO [ExTRI; PMID 20469933]
- FOSL2+JUND complex induces transcription of TSPO [ExTRI; PMID 20469933]
- FOS+JUN complex induces transcription of TSPO [ExTRI; PMID 20469933]
- FOS+JUNB complex induces transcription of TSPO [ExTRI; PMID 20469933]
- FOS+JUND complex induces transcription of TSPO [ExTRI; PMID 20469933]
- IRF4 (Interferon regulatory factor 4) induces transcription of TSPO [ExTRI; PMID 22888789]
- JUN (Transcription factor Jun) induces transcription of TSPO [ExTRI; PMID 18975922]
- JUN complex induces transcription of TSPO [ExTRI; PMID 20469933]
- JUNB complex induces transcription of TSPO [ExTRI; PMID 20469933]
- JUNB+JUND complex induces transcription of TSPO [ExTRI; PMID 20469933]
- JUND complex induces transcription of TSPO [ExTRI; PMID 20469933]
- JUN+JUNB complex induces transcription of TSPO [ExTRI; PMID 20469933]
- JUN+JUND complex induces transcription of TSPO [ExTRI; PMID 20469933]
- MYC (Myc proto-oncogene protein) induces transcription of TSPO [TFactS, DoRothEA confidence D; PMID 11983916]
- PPARA (Peroxisome proliferator-activated receptor alpha) represses transcription of TSPO [GEREDB; PMID 12072389]
- SP4 (Transcription factor Sp4) induces transcription of TSPO [ExTRI; PMID 21958735]
- STAT3 (Signal transducer and activator of transcription 3) induces transcription of TSPO [GEREDB; PMID 20600583]
- TP53 (Cellular tumor antigen p53) induces transcription of TSPO [ExTRI; PMID 22888789]
- Transcription factors without a cited paper, each regulates transcription of TSPO: BATF, BCL11A, BCL3, BHLHE40, EBF1, EP300, HDAC2, HNF4A, HNF4G, MAFK, MEF2A, NFKB1, PAX5, POU2F2, RXRA, TCF12, TCF4, USF1, USF2, ZEB1 [ENCODE-distal]; CEBPA [ARACNe-GTEx, PAZAR, DoRothEA confidence D]; CTCF [ENCODE-distal, PAZAR, DoRothEA confidence D]; FOXA1, MITF, TFAP2C, VDR [PAZAR, DoRothEA confidence D]